# Protein biosynthesis > ribosome biogenesis

Organism: Trifolium pratense
Source: MapMan bin assignment (PLAZA 5.0)

Protein biosynthesis > ribosome biogenesis > rRNA biosynthesis (40):
- TPR.G10288
- TPR.G10722
- TPR.G10880
- TPR.G1254
- TPR.G12861
- TPR.G13876
- TPR.G13941
- TPR.G16391
- TPR.G17080
- TPR.G17124
- TPR.G17465
- TPR.G21030
- TPR.G21261
- TPR.G21660
- TPR.G22770
- TPR.G23082
- TPR.G23358
- TPR.G2384
- TPR.G2432
- TPR.G2435
- TPR.G26767
- TPR.G27075
- TPR.G27919
- TPR.G28157
- TPR.G28866
- TPR.G30017
- TPR.G32352
- TPR.G33809
- TPR.G36880
- TPR.G37121
- TPR.G37730
- TPR.G38897
- TPR.G4704
- TPR.G5373
- TPR.G5895
- TPR.G6703
- TPR.G685
- TPR.G8252
- TPR.G9024
- TPR.G9882

Protein biosynthesis > ribosome biogenesis > large ribosomal subunit (LSU) (191):
TPR.G10015, TPR.G10077, TPR.G10165, TPR.G1065, TPR.G1071, TPR.G11034, TPR.G1115, TPR.G11201, TPR.G11206, TPR.G11231, TPR.G11267, TPR.G11740, TPR.G12005, TPR.G12018, TPR.G12255, TPR.G12264, TPR.G12408, TPR.G12606, TPR.G12626, TPR.G1268, TPR.G12953, TPR.G13348, TPR.G13800, TPR.G13899, TPR.G13968,
TPR.G14020, TPR.G14144, TPR.G14490, TPR.G14630, TPR.G14721, TPR.G14793, TPR.G15511, TPR.G15565, TPR.G15580, TPR.G15727, TPR.G1658, TPR.G16617, TPR.G16643, TPR.G16658, TPR.G16800, TPR.G16971, TPR.G17003, TPR.G17033, TPR.G17075, TPR.G17122, TPR.G17267, TPR.G17422, TPR.G17664, TPR.G17719, TPR.G17726,
TPR.G17852, TPR.G17957, TPR.G18132, TPR.G18294, TPR.G18797, TPR.G19190, TPR.G19495, TPR.G19744, TPR.G19804, TPR.G19839, TPR.G19857, TPR.G19961, TPR.G20151, TPR.G20814, TPR.G2118, TPR.G21192, TPR.G2140, TPR.G21571, TPR.G2185, TPR.G21988, TPR.G22207, TPR.G22215, TPR.G22366, TPR.G22967, TPR.G23043,
TPR.G23272, TPR.G23352, TPR.G23391, TPR.G23542, TPR.G2366, TPR.G23730, TPR.G23792, TPR.G23795, TPR.G24003, TPR.G24385, TPR.G25243, TPR.G25453, TPR.G26251, TPR.G26404, TPR.G26692, TPR.G26824, TPR.G26943, TPR.G2695, TPR.G26951, TPR.G26991, TPR.G27000, TPR.G27266, TPR.G27314, TPR.G27911, TPR.G28034,
TPR.G2813, TPR.G28280, TPR.G28918, TPR.G28986, TPR.G2923, TPR.G29500, TPR.G29949, TPR.G29953, TPR.G30265, TPR.G30935, TPR.G31410, TPR.G31447, TPR.G31483, TPR.G31648, TPR.G31856, TPR.G31882, TPR.G31889, TPR.G32073, TPR.G32277, TPR.G32348, TPR.G32368, TPR.G32443, TPR.G32563, TPR.G32793, TPR.G33179,
TPR.G33310, TPR.G33631, TPR.G33770, TPR.G33947, TPR.G33979, TPR.G33981, TPR.G34195, TPR.G34269, TPR.G34354, TPR.G34379, TPR.G34438, TPR.G34454, TPR.G3476, TPR.G34853, TPR.G35437, TPR.G35448, TPR.G35521, TPR.G35667, TPR.G35916, TPR.G36178, TPR.G36181, TPR.G36621, TPR.G36839, TPR.G36895, TPR.G36968,
TPR.G37131, TPR.G37264, TPR.G38357, TPR.G38473, TPR.G38575, TPR.G38689, TPR.G38806, TPR.G39259, TPR.G39345, TPR.G39937, TPR.G40000, TPR.G40089, TPR.G40377, TPR.G40412, TPR.G40794, TPR.G4466, TPR.G4623, TPR.G4680, TPR.G4853, TPR.G5157, TPR.G5647, TPR.G5686, TPR.G5818, TPR.G5853, TPR.G5876,
TPR.G6298, TPR.G6300, TPR.G6567, TPR.G6646, TPR.G7603, TPR.G8042, TPR.G8398, TPR.G8568, TPR.G8669, TPR.G8748, TPR.G91, TPR.G9215, TPR.G9217, TPR.G9602, TPR.G9613, TPR.G9777

Protein biosynthesis > ribosome biogenesis > small ribosomal subunit (SSU) (120):
- TPR.G39887
- TPR.G29230
- TPR.G20767
- TPR.G21348
- TPR.G11654
- TPR.G37641
- TPR.G16350
- TPR.G12554
- TPR.G36047
- TPR.G23227
- TPR.G33835
- TPR.G33441
- TPR.G19242
- TPR.G17934
- TPR.G34736
- TPR.G35877
- TPR.G16539
- TPR.G2610
- TPR.G35515
- TPR.G21091
- TPR.G36480
- TPR.G37503
- TPR.G26289
- TPR.G5561
- TPR.G40409
- TPR.G28602
- TPR.G12246
- TPR.G23029
- TPR.G4486
- TPR.G37714
- TPR.G25170
- TPR.G27470
- TPR.G7280
- TPR.G25915
- TPR.G6910
- TPR.G29907
- TPR.G18115
- TPR.G19711
- TPR.G23462
- TPR.G38018
- TPR.G5243
- TPR.G11069
- TPR.G11849
- TPR.G6702
- TPR.G17613
- TPR.G32183
- TPR.G25480
- TPR.G22970
- TPR.G32091
- TPR.G9666
- TPR.G16654
- TPR.G32269
- TPR.G24007
- TPR.G36934
- TPR.G13136
- TPR.G12911
- TPR.G20130
- TPR.G34658
- TPR.G21914
- TPR.G4936
- TPR.G36973
- TPR.G22288
- TPR.G8389
- TPR.G8729
- TPR.G37373
- TPR.G1280
- TPR.G30252
- TPR.G32296
- TPR.G38791
- TPR.G9004
- TPR.G23804
- TPR.G9606
- TPR.G21633
- TPR.G1452
- TPR.G26179
- TPR.G32238
- TPR.G36999
- TPR.G14502
- TPR.G37886
- TPR.G27731
- TPR.G16526
- TPR.G17051
- TPR.G21539
- TPR.G12932
- TPR.G1260
- TPR.G11323
- TPR.G12983
- TPR.G9511
- TPR.G37329
- TPR.G543
- TPR.G24825
- TPR.G37444
- TPR.G25179
- TPR.G8874
- TPR.G5128
- TPR.G22120
- TPR.G38948
- TPR.G37792
- TPR.G4725
- TPR.G14005
- TPR.G34458
- TPR.G31330
- TPR.G24079
- TPR.G16446
- TPR.G6671
- TPR.G6714
- TPR.G26114
- TPR.G12981
- TPR.G13841
- TPR.G15342
- TPR.G37778
- TPR.G10509
- TPR.G8536
- TPR.G6172
- TPR.G4907
- TPR.G31265
- TPR.G1178
- TPR.G197
- TPR.G2509
- TPR.G30494

Protein biosynthesis > ribosome biogenesis > ribosome assembly (1):
- TPR.G1436

Identifier: 17.1
Parent bin: Protein biosynthesis
Child terms with annotated genes: Protein biosynthesis > ribosome biogenesis > rRNA biosynthesis (40); Protein biosynthesis > ribosome biogenesis > large ribosomal subunit (LSU) (191); Protein biosynthesis > ribosome biogenesis > small ribosomal subunit (SSU) (120); Protein biosynthesis > ribosome biogenesis > ribosome assembly (1)
